Valine, leucine and isoleucine degradation in unclassified Dialister (metagenomic species pangenome msp_1375)
Subsystem of Gut microbiome atlas model msp_1375, a genome-scale metabolic model of unclassified Dialister (metagenomic species pangenome msp_1375). It holds 6 reactions.
The model file names no subsystems; reactions are grouped by the subsystem or pathway that their identifiers have in BiGG, VMH, KEGG or MetaCyc, so a group may be only a fragment of its pathway.

reaction | equation | compartment | EC | gene rule | PMID
rxn00602: (R)-2-Methyl-3-oxopropanoyl-CoA CoA-carbonylmutase | L-methylmalonyl-CoA <=> Succinyl-CoA | cytosol | 5.4.99.2 | - | -
rxn00806: L-Leucine:2-oxoglutarate aminotransferase | 2-Oxoglutarate + L-Leucine <=> L-Glutamate + 4MOP | cytosol | 2.6.1.42, 2.6.1.6, 2.6.1.67 | - | -
rxn00903: L-Valine:2-oxoglutarate aminotransferase | 2-Oxoglutarate + L-Valine <=> L-Glutamate + 3-Methyl-2-oxobutanoate | cytosol | 2.6.1.42, 2.6.1.6 | - | -
rxn01575: L-Isoleucine:2-oxoglutarate aminotransferase | 2-Oxoglutarate + L-Isoleucine <=> L-Glutamate + 3MOP | cytosol | 2.6.1.42 | - | -
rxn02729: (S)-Methylmalonate semialdehyde:NAD+ oxidoreductase | H2O + NAD + 3-Oxo-2-methylpropanoate => NADH + 2 H+ + Methylmalonate | cytosol | 1.2.1.3 | - | -
rxn02866: 3-Methylbutanoyl-CoA:(acceptor) 2,3-oxidoreductase | FADH2 + Dimethylacryloyl-CoA => FAD + Isovaleryl-CoA | cytosol | 1.3.99.3, 1.3.99.10 | - | -